Sulfur metabolism - Aeromonas dhakensis
KEGG pathway adh00920
Organism: Aeromonas dhakensis (Prokaryotes > Bacteria > other Gammaproteobacteria > Aeromonas)
The steps and any description are KEGG's general ones. This genome's genes are matched to them by orthology.
Class: Metabolism > Energy metabolism

Sulfur is an essential element for life and the metabolism of organic sulfur compounds plays an important role in the global sulfur cycle. Sulfur occurs in various oxidation states ranging from +6 in sulfate to -2 in sulfide (H2S). Sulfate reduction can occur in both an energy consuming assimilatory pathway and an energy producing dissimilatory pathway. The assimilatory pathway, which is found in a wide range of organisms, produces reduced sulfur compounds for the biosynthesis of S-containing amino acids and does not lead to direct excretion of sulfide. In the dissimilatory pathway, which is restricted to obligatory anaerobic bacterial and archaeal lineages, sulfate (or sulfur) is the terminal electron acceptor of the respiratory chain producing large quantities of inorganic sulfide. Both pathways start from the activation of sulfate by reaction with ATP to form adenylyl sulfate (APS). In the assimilatory pathway APS is converted to 3'-phosphoadenylyl sulfate (PAPS) and then reduced to sulfite, and sulfite is further reduced to sulfide by the assimilatory sulfite reductase. In the dissimilatory pathway APS is directly reduced to sulfite, and sulfite is further reduced to sulfide by the dissimilatory sulfite reductase. The capacity for oxidation of sulfur is quite widespread among bacteria and archaea, comprising phototrophs and chemolithoautotrophs. The SOX (sulfur-oxidation) system is a well-known sulfur oxidation pathway and is found in both photosynthetic and non-photosynthetic sulfur-oxidizing bacteria. Green sulfur bacteria and purple sulfur bacteria carry out anoxygenic photosynthesis with reduced sulfur compounds such as sulfide and elemental sulfur, as well as thiosulfate (in some species with the SOX system), as the electron donor for photoautotrophic growth. In some chemolithoautotrophic sulfur oxidizers (such as Thiobacillus denitrificans), it has been suggested that dissimilatory sulfur reduction enzymes operate in the reverse direction, forming a sulfur oxidation pathway from sulfite to APS and then to sulfate.

Assimilatory sulfate reduction, sulfate => H2S (module M00176, complete in this genome)
1) Sulfate <=> Adenylyl sulfate. ATP + Sulfate <=> Diphosphate + Adenylyl sulfate (R00529, EC 2.7.7.4). Catalysed by sulfate adenylyltransferase subunit 1: CK627_22275; sulfate adenylyltransferase subunit 2: CK627_22280.
2) Adenylyl sulfate => 3'-Phosphoadenylyl sulfate. ATP + Adenylyl sulfate <=> ADP + 3'-Phosphoadenylyl sulfate (R00509, EC 2.7.1.25). Catalysed by adenylylsulfate kinase: cysC (CK627_22265).
3) 3'-Phosphoadenylyl sulfate => Sulfite. Thioredoxin + 3'-Phosphoadenylyl sulfate <=> Thioredoxin disulfide + Sulfite + Adenosine 3',5'-bisphosphate (R02021, EC 1.8.4.8). Catalysed by phosphoadenosine phosphosulfate reductase: CK627_08860.
4) Sulfite <=> Hydrogen sulfide. Hydrogen sulfide + 3 NADP+ + 3 H2O <=> Sulfite + 3 NADPH + 3 H+ (R00858, EC 1.8.1.2). Catalysed by sulfite reductase (NADPH) flavoprotein alpha-component: CK627_08870; sulfite reductase (NADPH) hemoprotein beta-component: CK627_08865.

Cysteine biosynthesis, serine => cysteine (module M00021, complete in this genome)
1) L-Serine => O-Acetyl-L-serine. L-Serine + Acetyl-CoA <=> O-Acetyl-L-serine + CoA (R00586, EC 2.3.1.30). Catalysed by serine O-acetyltransferase: CK627_04720.
2) O-Acetyl-L-serine + Hydrogen sulfide => L-Cysteine. O-Acetyl-L-serine + Hydrogen sulfide <=> L-Cysteine + Acetate (R00897, EC 2.5.1.47). Catalysed by cysteine synthase: cysK (CK627_10590).

Further reactions
3-(Methylthio)propanoate => 3-(Methylthio)propanoyl-CoA. ATP + 3-(Methylthio)propanoate + CoA <=> AMP + Diphosphate + 3-(Methylthio)propanoyl-CoA (R10820, EC 6.2.1.44). Catalysed by 3-(methylthio)propionyl---CoA ligase: CK627_14700.
Hydrogen sulfide => Sulfur. Hydrogen sulfide + 2 Ferricytochrome c <=> Sulfur + 2 Ferrocytochrome c + 2 H+ (R09499, EC 1.8.2.3). Catalysed by cytochrome subunit of sulfide dehydrogenase: CK627_11995.
3'-Phosphoadenylyl sulfate => Adenylyl sulfate. 3'-Phosphoadenylyl sulfate + H2O <=> Adenylyl sulfate + Orthophosphate (R00508, EC 3.1.3.7). Catalysed by 3'(2'), 5'-bisphosphate nucleotidase: cysQ (CK627_06720), cysQ (CK627_21930).
O-Succinyl-L-homoserine + Hydrogen sulfide => Succinate + L-Homocysteine. O-Succinyl-L-homoserine + Hydrogen sulfide <=> L-Homocysteine + Succinate (R01288, EC 2.5.1.48). Catalysed by cystathionine gamma-synthase: metB (CK627_06745).
Thiosulfate => Sulfite. Thiosulfate + Cyanide ion <=> Sulfite + Thiocyanate (R01931, EC 2.8.1.1). Catalysed by thiosulfate sulfurtransferase: CK627_04275.
Sulfur => Hydrogen sulfide. Hydrogen sulfide + NAD+ <=> Sulfur + NADH + H+ (R10419, EC 1.8.1.18). Catalysed by CoA-dependent NAD(P)H sulfur oxidoreductase: CK627_02620.
Sulfur => Hydrogen sulfide. Hydrogen sulfide + NADP+ <=> Sulfur + NADPH + H+ (R10438, EC 1.8.1.18). Catalysed by CoA-dependent NAD(P)H sulfur oxidoreductase: CK627_02620.
L-Homoserine => O-Succinyl-L-homoserine. Succinyl-CoA + L-Homoserine <=> CoA + O-Succinyl-L-homoserine (R01777, EC 2.3.1.46). Catalysed by homoserine O-succinyltransferase/O-acetyltransferase: CK627_06250.
Taurine => Sulfite. Taurine + 2-Oxoglutarate + Oxygen <=> Sulfite + Aminoacetaldehyde + Succinate + CO2 (R05320, EC 1.14.11.17). Catalysed by taurine dioxygenase: CK627_11105.

Other genes on the map
CK627_06825: sulfate transporter subunit [K23163]
cysT (CK627_06835): sulfate ABC transporter permease subunit CysT [K02046]
cysW (CK627_06840): sulfate ABC transporter permease subunit CysW [K02047]
CK627_06845: sulfate ABC transporter ATP-binding protein [K02045; EC 7.3.2.3]
CK627_11120: taurine ABC transporter substrate-binding protein [K15551]
CK627_11110: taurine transporter subunit [K15552]
tauB (CK627_11115): taurine transporter ATP-binding subunit [K10831; EC 7.6.2.7]

Modules complete in this genome
Cysteine biosynthesis, serine => cysteine (M00021)
Assimilatory sulfate reduction, sulfate => H2S (M00176)
Sulfur reduction, sulfur => sulfide (M00986)
